DTTP biosynthesis in Weizmannia acidilactici

Class: Pyrimidine metabolism. Proteins placed by automatic annotation (unreviewed entries).

Member: thymidylate synthase (EC 2.1.1.45). Genes: thyA2 (BpJC7_28770, A0A5J4JR38)
  dUMP + (6R)-5,10-methylene-5,6,7,8-tetrahydrofolate = 7,8-dihydrofolate + dTMP [RHEA:12104]
